4-aminobutanoate degradation in Rhizophagus irregularis

Class: Amino-acid degradation. Proteins placed by automatic annotation (unreviewed entries).

Member: succinate-semialdehyde dehydrogenase (NAD(+)) (EC 1.2.1.24); succinate-semialdehyde dehydrogenase [NAD(P)(+)] (EC 1.2.1.16); succinate-semialdehyde dehydrogenase (NADP(+)) (EC 1.2.1.79). Genes: RhiirA4_459394 (A0A2I1GE76)
  succinate semialdehyde + NAD(+) + H2O = succinate + NADH + 2 H(+) [RHEA:13217]
  succinate semialdehyde + NADP(+) + H2O = succinate + NADPH + 2 H(+) [RHEA:13213]
